One subsystem of KBase model GCF_000009965.1, a genome-scale metabolic model of Thermococcus kodakarensis KOD1: 11 reactions and 14 genes.
The model file names no subsystems; reactions are grouped by the subsystem or pathway that their identifiers have in BiGG, VMH, KEGG or MetaCyc, so a group may be only a fragment of its pathway.

- H2O [cytosol] + ATP [cytosol] + Cbl [extracellular space] => ADP [cytosol] + Phosphate [cytosol] + H+ [cytosol] + Cbl [cytosol]. Cob(1)alamin transport via ABC system (EC 3.6.3.33), encoded by TK_RS04265 and TK_RS10120 and TK_RS11100.
- L-Glutamate [extracellular space] + Na+ [extracellular space] <=> L-Glutamate [cytosol] + Na+ [cytosol]. Na+/glutamate symport, encoded by TK_RS04855.
- H2O [cytosol] + ATP [cytosol] + L-Arabinose [extracellular space] => ADP [cytosol] + Phosphate [cytosol] + H+ [cytosol] + L-Arabinose [cytosol]. L-arabinose transport via ABC system, encoded by TK_RS08885.
- H2O [cytosol] + ATP [cytosol] + Amylotriose [extracellular space] => ADP [cytosol] + Phosphate [cytosol] + H+ [cytosol] + Amylotriose [cytosol]. ATP phosphohydrolase (disaccharide-importing) (EC 3.6.3.18), encoded by TK_RS08875 and TK_RS08865 and TK_RS08885.
- H2O [cytosol] + ATP [cytosol] + Maltose [extracellular space] => ADP [cytosol] + Phosphate [cytosol] + H+ [cytosol] + Maltose [cytosol]. Maltose-ABC transport (EC 3.6.3.18, 3.6.3.19, 3.A.1.1.-), encoded by TK_RS08885 or TK_RS08885 or (TK_RS08875 and TK_RS08865).
- Formate [extracellular space] + H+ [extracellular space] <=> Formate [cytosol] + H+ [cytosol]. formate transport in via proton symport, encoded by TK_RS10420.
- H2O [cytosol] + ATP [cytosol] + D-Ribose [extracellular space] => ADP [cytosol] + Phosphate [cytosol] + H+ [cytosol] + D-Ribose [cytosol]. monosaccharide-transporting ATPase (EC 3.6.3.17), encoded by TK_RS03260 and TK_RS03250 and TK_RS03255.
- H2O [cytosol] + ATP [cytosol] + Maltohexaose [extracellular space] => ADP [cytosol] + Phosphate [cytosol] + H+ [cytosol] + Maltohexaose [cytosol]. maltohexaose transport via ABC system, encoded by TK_RS08875 or TK_RS08885 or TK_RS08865.
- H2O [cytosol] + ATP [cytosol] + Thiamin [extracellular space] => ADP [cytosol] + Phosphate [cytosol] + H+ [cytosol] + Thiamin [cytosol]. thiamine transport via ABC system (EC 7.6.2.p), encoded by TK_RS00775 and TK_RS00780 and TK_RS03740.
- H2O [cytosol] + ATP [cytosol] + D-Glucose [extracellular space] => ADP [cytosol] + Phosphate [cytosol] + D-Glucose [cytosol] + H+ [cytosol]. D-Glucose-ABC transport (EC 7.5.2.-), encoded by TK_RS08885.
- Mn2+ [extracellular space] + H+ [extracellular space] => Mn2+ [cytosol] + H+ [cytosol]. manganese transport in via proton symport (EC 2.A.55.-.-), no gene assigned.

Genes: TK_RS04265, TK_RS10120, TK_RS11100, TK_RS04855, TK_RS08885, TK_RS08875, TK_RS08865, TK_RS10420, TK_RS03260, TK_RS03250, TK_RS03255, TK_RS00775, TK_RS00780, TK_RS03740

Subsystem: Transport, Inner Membrane